GDP-alpha-D-mannose biosynthesis in Fusarium mexicanum

Class: Nucleotide-sugar biosynthesis. Proteins placed by automatic annotation (unreviewed entries).

Sub-pathway: alpha-D-mannose 1-phosphate from D-fructose 6-phosphate
Step 1 of 2: mannose-6-phosphate isomerase (EC 5.3.1.8). Genes: FMEXI_10422 (A0A8H5IFH0), FMEXI_1561 (A0A8H5JHE2)
  D-mannose 6-phosphate = D-fructose 6-phosphate [RHEA:12356]
Step 2 of 2: phosphomannomutase (EC 5.4.2.8). Genes: FMEXI_11985 (A0A8H5MK86)
  alpha-D-mannose 1-phosphate = D-mannose 6-phosphate [RHEA:11140]

Sub-pathway: GDP-alpha-D-mannose from alpha-D-mannose 1-phosphate (GTP route)
Step 1 of 1: mannose-1-phosphate guanylyltransferase (EC 2.7.7.13). Genes: FMEXI_2425 (A0A8H5JHJ8)
  alpha-D-mannose 1-phosphate + GTP + H(+) = GDP-alpha-D-mannose + diphosphate [RHEA:15229]

Not placed at a step:
Other members. Genes: FMEXI_1147 (A0A8H5N9F1)
